Paraburkholderia_fungorum_MAG_07__testmultiplegenomes_RAST_fbamodel_SEED_model (TheMEMOLab/SalmonMicrobialGenomeAtlas_SMGA): Starch and sucrose metabolism
Organism: Paraburkholderia fungorum
9 reactions and 7 genes.
The model file names no subsystems; reactions are grouped by the subsystem or pathway that their identifiers have in BiGG, VMH, KEGG or MetaCyc, so a group may be only a fragment of its pathway.

- H2O + Maltose => 2 D-Glucose in the cytosol_0. maltose glucohydrolase (EC 3.2.1.20), encoded by Paraburkholderia_fungorum_MAG_07__testmultiplegenomes.RAST.CDS.2225.
- Maltose + Maltotetraose <=> D-Glucose + Maltopentaose in the cytosol_0. Amylomaltase (maltotetraose) (EC 2.4.1.25, 2.4.1.8, 3.2.1.20), encoded by Paraburkholderia_fungorum_MAG_07__testmultiplegenomes.RAST.CDS.2328.
- Phosphate + Maltose <=> D-Glucose + beta-D-Glucose 1-phosphate in the cytosol_0. Maltose phosphate 1 beta D glucosyltransferase (EC 2.4.1.8), encoded by Paraburkholderia_fungorum_MAG_07__testmultiplegenomes.RAST.CDS.1080.
- Maltose + Maltopentaose <=> D-Glucose + Maltohexaose in the cytosol_0. Amylomaltase (maltopentaose) (EC 2.4.1.25, 2.4.1.8, 3.2.1.20), encoded by Paraburkholderia_fungorum_MAG_07__testmultiplegenomes.RAST.CDS.2328.
- Maltose + Amylotriose <=> D-Glucose + Maltotetraose in the cytosol_0. Amylomaltase (maltotriose) (EC 2.4.1.25, 2.4.1.8, 3.2.1.20), encoded by Paraburkholderia_fungorum_MAG_07__testmultiplegenomes.RAST.CDS.2328.
- Maltose <=> TRHL in the cytosol_0. Maltose alpha-D-glucosylmutase (EC 5.4.99.16), encoded by Paraburkholderia_fungorum_MAG_07__testmultiplegenomes.RAST.CDS.2332.
- ATP + Glucose-1-phosphate => PPi + ADPglucose in the cytosol_0. ATP alpha D glucose 1 phosphate adenylyltransferase (EC 2.7.7.27), encoded by Paraburkholderia_fungorum_MAG_07__testmultiplegenomes.RAST.CDS.9089.
- H2O + Trehalose 6-phosphate => Phosphate + TRHL in the cytosol_0. Trehalose-6-phosphate phosphohydrolase (EC 3.1.3.12), encoded by Paraburkholderia_fungorum_MAG_07__testmultiplegenomes.RAST.CDS.6674.
- H2O + CELB => 2 D-Glucose in the cytosol_0. cellobiose glucohydrolase (EC 3.2.1.21, 3.2.1.74), encoded by Paraburkholderia_fungorum_MAG_07__testmultiplegenomes.RAST.CDS.3541.

Genes: Paraburkholderia_fungorum_MAG_07__testmultiplegenomes.RAST.CDS.2225, Paraburkholderia_fungorum_MAG_07__testmultiplegenomes.RAST.CDS.2328, Paraburkholderia_fungorum_MAG_07__testmultiplegenomes.RAST.CDS.2332, Paraburkholderia_fungorum_MAG_07__testmultiplegenomes.RAST.CDS.9089, Paraburkholderia_fungorum_MAG_07__testmultiplegenomes.RAST.CDS.1080, Paraburkholderia_fungorum_MAG_07__testmultiplegenomes.RAST.CDS.6674, Paraburkholderia_fungorum_MAG_07__testmultiplegenomes.RAST.CDS.3541